Pathway: Fatty acid biosynthesis - Cytobacillus firmus
KEGG pathway cfir00061
Organism: Cytobacillus firmus (Prokaryotes > Bacteria > Bacilli > Cytobacillus)
The steps and any description are KEGG's general ones. This genome's genes are matched to them by orthology.
Class: Metabolism > Lipid metabolism

## Fatty acid biosynthesis, elongation (module M00083, complete in this genome)
1. Acetyl-[acyl-carrier protein] + Malonyl-[acyl-carrier protein] => Acetoacetyl-[acp]. Acetyl-[acyl-carrier protein] + Malonyl-[acyl-carrier protein] <=> Acetoacetyl-[acp] + CO2 + Acyl-carrier protein (R04355, EC 2.3.1.179). Catalysed by 3-oxoacyl-[acyl-carrier-protein] synthase II: fabF (NAF01_07185).
2. Acetoacetyl-[acp] <=> (3R)-3-Hydroxybutanoyl-[acyl-carrier protein]. (3R)-3-Hydroxybutanoyl-[acyl-carrier protein] + NADP+ <=> Acetoacetyl-[acp] + NADPH + H+ (R04533, EC 1.1.1.100). Catalysed by 3-oxoacyl-[acyl-carrier protein] reductase: fabG (NAF01_06865), fabG (NAF01_09005), NAF01_09550, NAF01_12060, NAF01_12755, NAF01_16645, NAF01_23060, NAF01_10510.
3. (3R)-3-Hydroxybutanoyl-[acyl-carrier protein] <=> But-2-enoyl-[acyl-carrier protein]. (3R)-3-Hydroxybutanoyl-[acyl-carrier protein] <=> But-2-enoyl-[acyl-carrier protein] + H2O (R04428, EC 4.2.1.59). Catalysed by 3-hydroxyacyl-[acyl-carrier-protein] dehydratase: fabZ (NAF01_23605).
4. But-2-enoyl-[acyl-carrier protein] <=> Butyryl-[acp]. Butyryl-[acp] + NAD+ <=> But-2-enoyl-[acyl-carrier protein] + NADH + H+ (R04429, EC 1.3.1.9). Catalysed by enoyl-[acyl-carrier protein] reductase I: fabI (NAF01_07350); enoyl-[acyl-carrier protein] reductase II: NAF01_10785. Alternatively: Butyryl-[acp] + NADP+ <=> But-2-enoyl-[acyl-carrier protein] + NADPH + H+ (R04430, EC 1.3.1.10, 1.3.1.104). Catalysed by enoyl-[acyl-carrier protein] reductase I: fabI; enoyl-[acyl-carrier protein] reductase III: fabL (NAF01_05770).
5. Butyryl-[acp] + Malonyl-[acyl-carrier protein] => 3-Oxohexanoyl-[acp]. Butyryl-[acp] + Malonyl-[acyl-carrier protein] <=> 3-Oxohexanoyl-[acp] + CO2 + Acyl-carrier protein (R04952, EC 2.3.1.179). Catalysed by 3-oxoacyl-[acyl-carrier-protein] synthase II: fabF.
6. 3-Oxohexanoyl-[acp] <=> (3R)-3-Hydroxyhexanoyl-[acyl-carrier protein]. (3R)-3-Hydroxyhexanoyl-[acyl-carrier protein] + NADP+ <=> 3-Oxohexanoyl-[acp] + NADPH + H+ (R04953, EC 1.1.1.100). Catalysed by 3-oxoacyl-[acyl-carrier protein] reductase: fabG, NAF01_09550, NAF01_12060, NAF01_12755, NAF01_16645, NAF01_23060, NAF01_10510.
7. (3R)-3-Hydroxyhexanoyl-[acyl-carrier protein] <=> trans-Hex-2-enoyl-[acp]. (3R)-3-Hydroxyhexanoyl-[acyl-carrier protein] <=> trans-Hex-2-enoyl-[acp] + H2O (R04954, EC 4.2.1.59). Catalysed by 3-hydroxyacyl-[acyl-carrier-protein] dehydratase: fabZ.
8. trans-Hex-2-enoyl-[acp] <=> Hexanoyl-[acp]. Hexanoyl-[acp] + NAD+ <=> trans-Hex-2-enoyl-[acp] + NADH + H+ (R04955, EC 1.3.1.9). Catalysed by enoyl-[acyl-carrier protein] reductase I: fabI; enoyl-[acyl-carrier protein] reductase II: NAF01_10785. Alternatively: Hexanoyl-[acp] + NADP+ <=> trans-Hex-2-enoyl-[acp] + NADPH + H+ (R04956, EC 1.3.1.10, 1.3.1.104). Catalysed by enoyl-[acyl-carrier protein] reductase I: fabI; enoyl-[acyl-carrier protein] reductase III: fabL.
9. Hexanoyl-[acp] + Malonyl-[acyl-carrier protein] => 3-Oxooctanoyl-[acp]. Hexanoyl-[acp] + Malonyl-[acyl-carrier protein] <=> 3-Oxooctanoyl-[acp] + CO2 + Acyl-carrier protein (R04957, EC 2.3.1.179). Catalysed by 3-oxoacyl-[acyl-carrier-protein] synthase II: fabF.
10. 3-Oxooctanoyl-[acp] <=> (3R)-3-Hydroxyoctanoyl-[acyl-carrier protein]. (3R)-3-Hydroxyoctanoyl-[acyl-carrier protein] + NADP+ <=> 3-Oxooctanoyl-[acp] + NADPH + H+ (R04536, EC 1.1.1.100). Catalysed by 3-oxoacyl-[acyl-carrier protein] reductase: fabG, NAF01_09550, NAF01_12060, NAF01_12755, NAF01_16645, NAF01_23060, NAF01_10510.
11. (3R)-3-Hydroxyoctanoyl-[acyl-carrier protein] <=> trans-Oct-2-enoyl-[acp]. (3R)-3-Hydroxyoctanoyl-[acyl-carrier protein] <=> trans-Oct-2-enoyl-[acp] + H2O (R04537, EC 4.2.1.59). Catalysed by 3-hydroxyacyl-[acyl-carrier-protein] dehydratase: fabZ.
12. trans-Oct-2-enoyl-[acp] <=> Octanoyl-[acp]. Octanoyl-[acp] + NAD+ <=> trans-Oct-2-enoyl-[acp] + NADH + H+ (R04958, EC 1.3.1.9). Catalysed by enoyl-[acyl-carrier protein] reductase I: fabI; enoyl-[acyl-carrier protein] reductase II: NAF01_10785. Alternatively: Octanoyl-[acp] + NADP+ <=> trans-Oct-2-enoyl-[acp] + NADPH + H+ (R04959, EC 1.3.1.10, 1.3.1.104). Catalysed by enoyl-[acyl-carrier protein] reductase I: fabI; enoyl-[acyl-carrier protein] reductase III: fabL.
13. Octanoyl-[acp] + Malonyl-[acyl-carrier protein] => 3-Oxodecanoyl-[acp]. Octanoyl-[acp] + Malonyl-[acyl-carrier protein] <=> 3-Oxodecanoyl-[acp] + CO2 + Acyl-carrier protein (R04960, EC 2.3.1.179). Catalysed by 3-oxoacyl-[acyl-carrier-protein] synthase II: fabF.
14. 3-Oxodecanoyl-[acp] <=> (3R)-3-Hydroxydecanoyl-[acyl-carrier protein]. (3R)-3-Hydroxydecanoyl-[acyl-carrier protein] + NADP+ <=> 3-Oxodecanoyl-[acp] + NADPH (R04534, EC 1.1.1.100). Catalysed by 3-oxoacyl-[acyl-carrier protein] reductase: fabG, NAF01_09550, NAF01_12060, NAF01_12755, NAF01_16645, NAF01_23060, NAF01_10510.
15. (3R)-3-Hydroxydecanoyl-[acyl-carrier protein] <=> trans-Dec-2-enoyl-[acp]. (3R)-3-Hydroxydecanoyl-[acyl-carrier protein] <=> trans-Dec-2-enoyl-[acp] + H2O (R04535, EC 4.2.1.59). Catalysed by 3-hydroxyacyl-[acyl-carrier-protein] dehydratase: fabZ.
16. trans-Dec-2-enoyl-[acp] <=> Decanoyl-[acp]. Decanoyl-[acp] + NAD+ <=> trans-Dec-2-enoyl-[acp] + NADH + H+ (R04961, EC 1.3.1.9). Catalysed by enoyl-[acyl-carrier protein] reductase I: fabI; enoyl-[acyl-carrier protein] reductase II: NAF01_10785. Alternatively: Decanoyl-[acp] + NADP+ <=> trans-Dec-2-enoyl-[acp] + NADPH + H+ (R04962, EC 1.3.1.10, 1.3.1.104). Catalysed by enoyl-[acyl-carrier protein] reductase I: fabI; enoyl-[acyl-carrier protein] reductase III: fabL.
17. Decanoyl-[acp] + Malonyl-[acyl-carrier protein] => 3-Oxododecanoyl-[acp]. Decanoyl-[acp] + Malonyl-[acyl-carrier protein] <=> 3-Oxododecanoyl-[acp] + CO2 + Acyl-carrier protein (R04963, EC 2.3.1.179). Catalysed by 3-oxoacyl-[acyl-carrier-protein] synthase II: fabF.
18. 3-Oxododecanoyl-[acp] <=> (3R)-3-Hydroxydodecanoyl-[acyl-carrier protein]. (3R)-3-Hydroxydodecanoyl-[acyl-carrier protein] + NADP+ <=> 3-Oxododecanoyl-[acp] + NADPH + H+ (R04964, EC 1.1.1.100). Catalysed by 3-oxoacyl-[acyl-carrier protein] reductase: fabG, NAF01_09550, NAF01_12060, NAF01_12755, NAF01_16645, NAF01_23060, NAF01_10510.
19. (3R)-3-Hydroxydodecanoyl-[acyl-carrier protein] <=> trans-Dodec-2-enoyl-[acp]. (3R)-3-Hydroxydodecanoyl-[acyl-carrier protein] <=> trans-Dodec-2-enoyl-[acp] + H2O (R04965, EC 4.2.1.59). Catalysed by 3-hydroxyacyl-[acyl-carrier-protein] dehydratase: fabZ.
20. trans-Dodec-2-enoyl-[acp] <=> Dodecanoyl-[acyl-carrier protein]. Dodecanoyl-[acyl-carrier protein] + NAD+ <=> trans-Dodec-2-enoyl-[acp] + NADH + H+ (R04724, EC 1.3.1.9). Catalysed by enoyl-[acyl-carrier protein] reductase I: fabI; enoyl-[acyl-carrier protein] reductase II: NAF01_10785. Alternatively: Dodecanoyl-[acyl-carrier protein] + NADP+ <=> trans-Dodec-2-enoyl-[acp] + NADPH + H+ (R04725, EC 1.3.1.10, 1.3.1.104). Catalysed by enoyl-[acyl-carrier protein] reductase I: fabI; enoyl-[acyl-carrier protein] reductase III: fabL.
21. Dodecanoyl-[acyl-carrier protein] + Malonyl-[acyl-carrier protein] => 3-Oxotetradecanoyl-[acp]. Dodecanoyl-[acyl-carrier protein] + Malonyl-[acyl-carrier protein] <=> 3-Oxotetradecanoyl-[acp] + CO2 + Acyl-carrier protein (R04726, EC 2.3.1.179). Catalysed by 3-oxoacyl-[acyl-carrier-protein] synthase II: fabF.
22. 3-Oxotetradecanoyl-[acp] <=> (3R)-3-Hydroxytetradecanoyl-[acyl-carrier protein]. (3R)-3-Hydroxytetradecanoyl-[acyl-carrier protein] + NADP+ <=> 3-Oxotetradecanoyl-[acp] + NADPH + H+ (R04566, EC 1.1.1.100). Catalysed by 3-oxoacyl-[acyl-carrier protein] reductase: fabG, NAF01_09550, NAF01_12060, NAF01_12755, NAF01_16645, NAF01_23060, NAF01_10510.
23. (3R)-3-Hydroxytetradecanoyl-[acyl-carrier protein] <=> trans-Tetradec-2-enoyl-[acp]. (3R)-3-Hydroxytetradecanoyl-[acyl-carrier protein] <=> trans-Tetradec-2-enoyl-[acp] + H2O (R04568, EC 4.2.1.59). Catalysed by 3-hydroxyacyl-[acyl-carrier-protein] dehydratase: fabZ.
24. trans-Tetradec-2-enoyl-[acp] <=> Tetradecanoyl-[acp]. Tetradecanoyl-[acp] + NAD+ <=> trans-Tetradec-2-enoyl-[acp] + NADH + H+ (R04966, EC 1.3.1.9). Catalysed by enoyl-[acyl-carrier protein] reductase I: fabI; enoyl-[acyl-carrier protein] reductase II: NAF01_10785. Alternatively: Tetradecanoyl-[acp] + NADP+ <=> trans-Tetradec-2-enoyl-[acp] + NADPH + H+ (R04967, EC 1.3.1.10, 1.3.1.104). Catalysed by enoyl-[acyl-carrier protein] reductase I: fabI; enoyl-[acyl-carrier protein] reductase III: fabL.
25. Tetradecanoyl-[acp] + Malonyl-[acyl-carrier protein] => 3-Oxohexadecanoyl-[acp]. Tetradecanoyl-[acp] + Malonyl-[acyl-carrier protein] <=> 3-Oxohexadecanoyl-[acp] + CO2 + Acyl-carrier protein (R04968, EC 2.3.1.179). Catalysed by 3-oxoacyl-[acyl-carrier-protein] synthase II: fabF.
26. 3-Oxohexadecanoyl-[acp] <=> (3R)-3-Hydroxypalmitoyl-[acyl-carrier protein]. (3R)-3-Hydroxypalmitoyl-[acyl-carrier protein] + NADP+ <=> 3-Oxohexadecanoyl-[acp] + NADPH + H+ (R04543, EC 1.1.1.100). Catalysed by 3-oxoacyl-[acyl-carrier protein] reductase: fabG, NAF01_09550, NAF01_12060, NAF01_12755, NAF01_16645, NAF01_23060, NAF01_10510.
27. (3R)-3-Hydroxypalmitoyl-[acyl-carrier protein] <=> trans-Hexadec-2-enoyl-[acp]. (3R)-3-Hydroxypalmitoyl-[acyl-carrier protein] <=> trans-Hexadec-2-enoyl-[acp] + H2O (R04544, EC 4.2.1.59). Catalysed by 3-hydroxyacyl-[acyl-carrier-protein] dehydratase: fabZ.
28. trans-Hexadec-2-enoyl-[acp] <=> Hexadecanoyl-[acp]. Hexadecanoyl-[acp] + NAD+ <=> trans-Hexadec-2-enoyl-[acp] + NADH + H+ (R04969, EC 1.3.1.9). Catalysed by enoyl-[acyl-carrier protein] reductase I: fabI; enoyl-[acyl-carrier protein] reductase II: NAF01_10785. Alternatively: Hexadecanoyl-[acp] + NADP+ <=> trans-Hexadec-2-enoyl-[acp] + NADPH + H+ (R04970, EC 1.3.1.10, 1.3.1.104). Catalysed by enoyl-[acyl-carrier protein] reductase I: fabI; enoyl-[acyl-carrier protein] reductase III: fabL.

## Fatty acid biosynthesis, initiation (module M00082, complete in this genome)
1. Acetyl-CoA <=> Malonyl-CoA. ATP + Acetyl-CoA + HCO3- <=> ADP + Orthophosphate + Malonyl-CoA (R00742, EC 6.4.1.2). Catalysed by acetyl-CoA carboxylase, biotin carboxylase subunit: NAF01_08630, accC (NAF01_18295); acetyl-CoA carboxylase carboxyl transferase subunit alpha: accA (NAF01_19965); acetyl-CoA carboxylase carboxyl transferase subunit beta: accD (NAF01_19970); acetyl-CoA carboxylase biotin carboxyl carrier protein: accB (NAF01_18300), NAF01_08635.
2. Malonyl-CoA => Malonyl-[acyl-carrier protein]. Malonyl-CoA + Acyl-carrier protein <=> CoA + Malonyl-[acyl-carrier protein] (R01626, EC 2.3.1.39). Catalysed by [acyl-carrier-protein] S-malonyltransferase: fabD (NAF01_09000).
3. From the substrate of step 1: Acetyl-CoA => Acetyl-[acyl-carrier protein]. Reaction R01624. No gene is listed for this step.
4. Acetyl-[acyl-carrier protein] + Malonyl-[acyl-carrier protein] => Acetoacetyl-[acp]. Reaction R04355 (fabF), as in step 1 of module M00083.
  Alternative to steps 3-4: Acetyl-CoA + Malonyl-[acyl-carrier protein] => Acetoacetyl-[acp]. Acetyl-CoA + Malonyl-[acyl-carrier protein] <=> Acetoacetyl-[acp] + CoA + CO2 (R10707, EC 2.3.1.180). Catalysed by 3-oxoacyl-[acyl-carrier-protein] synthase III: NAF01_07180, NAF01_14725.

## Further reactions
  Hexadecanoic acid => Palmitoyl-CoA. ATP + Hexadecanoic acid + CoA <=> AMP + Palmitoyl-CoA + Diphosphate (R01280, EC 6.2.1.3). Catalysed by long-chain-fatty-acid---CoA ligase: NAF01_06780, NAF01_12795, NAF01_15905, NAF01_19745.
  Acyl-[acyl-carrier protein] + Malonyl-[acyl-carrier protein] => 3-Oxoacyl-[acyl-carrier protein]. Acyl-[acyl-carrier protein] + Malonyl-[acyl-carrier protein] <=> 3-Oxoacyl-[acyl-carrier protein] + CO2 + Acyl-carrier protein (R02768, EC 2.3.1.179). Catalysed by 3-oxoacyl-[acyl-carrier-protein] synthase II: fabF.
  3-Oxoacyl-[acyl-carrier protein] <=> (3R)-3-Hydroxyacyl-[acyl-carrier protein]. (3R)-3-Hydroxyacyl-[acyl-carrier protein] + NADP+ <=> 3-Oxoacyl-[acyl-carrier protein] + NADPH + H+ (R02767, EC 1.1.1.100). Catalysed by 3-oxoacyl-[acyl-carrier protein] reductase: fabG, NAF01_09550, NAF01_12060, NAF01_12755, NAF01_16645, NAF01_23060, NAF01_10510.
  (3R)-3-Hydroxyacyl-[acyl-carrier protein] <=> trans-2,3-Dehydroacyl-[acyl-carrier protein]. (3R)-3-Hydroxyacyl-[acyl-carrier protein] <=> trans-2,3-Dehydroacyl-[acyl-carrier protein] + H2O (R10208, EC 4.2.1.59). Catalysed by 3-hydroxyacyl-[acyl-carrier-protein] dehydratase: fabZ.
  trans-2,3-Dehydroacyl-[acyl-carrier protein] <=> Acyl-[acyl-carrier protein]. Acyl-[acyl-carrier protein] + NAD+ <=> trans-2,3-Dehydroacyl-[acyl-carrier protein] + NADH + H+ (R01403, EC 1.3.1.9). Catalysed by enoyl-[acyl-carrier protein] reductase I: fabI; enoyl-[acyl-carrier protein] reductase II: NAF01_10785.
  trans-2,3-Dehydroacyl-[acyl-carrier protein] <=> Acyl-[acyl-carrier protein]. Acyl-[acyl-carrier protein] + NADP+ <=> trans-2,3-Dehydroacyl-[acyl-carrier protein] + NADPH + H+ (R01404, EC 1.3.1.10, 1.3.1.104). Catalysed by enoyl-[acyl-carrier protein] reductase I: fabI; enoyl-[acyl-carrier protein] reductase III: fabL.
  Hexadecanoyl-[acp] + Malonyl-[acyl-carrier protein] => 3-Oxostearoyl-[acp]. Hexadecanoyl-[acp] + Malonyl-[acyl-carrier protein] <=> 3-Oxostearoyl-[acp] + Acyl-carrier protein + CO2 (R07762, EC 2.3.1.179). Catalysed by 3-oxoacyl-[acyl-carrier-protein] synthase II: fabF.
  3-Oxostearoyl-[acp] <=> (3R)-3-Hydroxyoctadecanoyl-[acyl-carrier protein]. 3-Oxostearoyl-[acp] + NADPH + H+ <=> (3R)-3-Hydroxyoctadecanoyl-[acyl-carrier protein] + NADP+ (R07763, EC 1.1.1.100). Catalysed by 3-oxoacyl-[acyl-carrier protein] reductase: fabG, NAF01_09550, NAF01_12060, NAF01_12755, NAF01_16645, NAF01_23060, NAF01_10510.
  (3R)-3-Hydroxyoctadecanoyl-[acyl-carrier protein] <=> (2E)-Octadecenoyl-[acp]. (3R)-3-Hydroxyoctadecanoyl-[acyl-carrier protein] <=> (2E)-Octadecenoyl-[acp] + H2O (R07764, EC 2.3.1.-, 4.2.1.-). Catalysed by 3-hydroxyacyl-[acyl-carrier-protein] dehydratase: fabZ.
  (2E)-Octadecenoyl-[acp] <=> Octadecanoyl-[acyl-carrier protein]. (2E)-Octadecenoyl-[acp] + NADH + H+ <=> Octadecanoyl-[acyl-carrier protein] + NAD+ (R07765, EC 1.3.1.9). Catalysed by enoyl-[acyl-carrier protein] reductase I: fabI; enoyl-[acyl-carrier protein] reductase II: NAF01_10785.
  Octadecanoyl-[acyl-carrier protein] => Oleoyl-[acyl-carrier protein]. Octadecanoyl-[acyl-carrier protein] + 2 Reduced ferredoxin + Oxygen + 2 H+ <=> Oleoyl-[acyl-carrier protein] + 2 Oxidized ferredoxin + 2 H2O (R03370, EC 1.14.19.2). Catalysed by acyl-[acyl-carrier protein] desaturase: NAF01_23335.
  Hexadecanoyl-[acp] => Hexadecenoyl-[acyl-carrier protein]. Hexadecanoyl-[acp] + 2 Reduced ferredoxin + Oxygen + 2 H+ <=> Hexadecenoyl-[acyl-carrier protein] + 2 Oxidized ferredoxin + 2 H2O (R08161, EC 1.14.19.2). Catalysed by acyl-[acyl-carrier protein] desaturase: NAF01_23335.
  Long-chain fatty acid => Long-chain acyl-CoA. ATP + Long-chain fatty acid + CoA <=> AMP + Diphosphate + Long-chain acyl-CoA (R00390, EC 6.2.1.3). Catalysed by long-chain-fatty-acid---CoA ligase: NAF01_06780, NAF01_12795, NAF01_15905, NAF01_19745.

## Compounds on the reference map, across all species
Acetyl-CoA; Malonyl-CoA; Palmitoyl-CoA; Acyl-[acyl-carrier protein]; Acyl-carrier protein; Hexadecanoic acid; Malonate; Long-chain fatty acid; 3-Oxoacyl-[acyl-carrier protein]; trans-2,3-Dehydroacyl-[acyl-carrier protein]; (9Z)-Octadecenoic acid; Oleoyl-[acyl-carrier protein]; Malonyl-[acyl-carrier protein]; (3R)-3-Hydroxyacyl-[acyl-carrier protein]; Octadecanoic acid; Decanoic acid; Dodecanoic acid; Long-chain acyl-CoA; Acetyl-[acyl-carrier protein]; Octadecanoyl-[acyl-carrier protein]; cis-Dec-3-enoyl-[acp]; But-2-enoyl-[acyl-carrier protein]; (3R)-3-Hydroxybutanoyl-[acyl-carrier protein]; (3R)-3-Hydroxydecanoyl-[acyl-carrier protein]; (3R)-3-Hydroxyoctanoyl-[acyl-carrier protein]; (3R)-3-Hydroxypalmitoyl-[acyl-carrier protein]; (3R)-3-Hydroxytetradecanoyl-[acyl-carrier protein]; Dodecanoyl-[acyl-carrier protein]; Acetoacetyl-[acp]; Butyryl-[acp]; 3-Oxohexanoyl-[acp]; (3R)-3-Hydroxyhexanoyl-[acyl-carrier protein]; trans-Hex-2-enoyl-[acp]; Hexanoyl-[acp]; 3-Oxooctanoyl-[acp]; trans-Oct-2-enoyl-[acp]; Octanoyl-[acp]; 3-Oxodecanoyl-[acp]; trans-Dec-2-enoyl-[acp]; Decanoyl-[acp]; 3-Oxododecanoyl-[acp]; (3R)-3-Hydroxydodecanoyl-[acyl-carrier protein]; trans-Dodec-2-enoyl-[acp]; 3-Oxotetradecanoyl-[acp]; trans-Tetradec-2-enoyl-[acp]; Tetradecanoyl-[acp]; 3-Oxohexadecanoyl-[acp]; trans-Hexadec-2-enoyl-[acp]; Hexadecanoyl-[acp]; Octanoic acid; Tetradecanoic acid; (9Z)-Hexadecenoic acid; 3-Oxostearoyl-[acp]; (3R)-3-Hydroxyoctadecanoyl-[acyl-carrier protein]; (2E)-Octadecenoyl-[acp]; Hexadecenoyl-[acyl-carrier protein]; Long-chain acyl-[acyl-carrier protein]; n-7 Unsaturated acyl-[acyl-carrier protein]

## Modules complete in this genome
  beta-Oxidation, acyl-CoA synthesis (M00086)
  Fatty acid biosynthesis, initiation (M00082)
  Fatty acid biosynthesis, elongation (M00083)

## Related pathways
  Citrate cycle (TCA cycle); Fatty acid degradation; beta-Alanine metabolism; Glycerolipid metabolism; Glycerophospholipid metabolism; Pyruvate metabolism; Lipoic acid metabolism
